biotin biosynthesis I in Paraburkholderia fungorum
Subsystem of Paraburkholderia_fungorum_MAG_05__testmultiplegenomes_RAST_fbamodel_SEED_model (TheMEMOLab/SalmonMicrobialGenomeAtlas_SMGA), a genome-scale metabolic model of Paraburkholderia fungorum. It holds 8 reactions and 12 genes.
The model file names no subsystems; reactions are grouped by the subsystem or pathway that their identifiers have in BiGG, VMH, KEGG or MetaCyc, so a group may be only a fragment of its pathway.

1. 3 oxo glutaryl acp methyl ester synthase (rxn47768_c0)
   Malonyl-acyl-carrierprotein- + Malonyl-acp-methyl-ester ⇌ CO2 + ACP + 3-Ketoglutaryl-ACP-methyl-ester  (cytosol_0)
   Genes: Paraburkholderia_fungorum_MAG_05__testmultiplegenomes.RAST.CDS.4167 or Paraburkholderia_fungorum_MAG_05__testmultiplegenomes.RAST.CDS.4166 or Paraburkholderia_fungorum_MAG_05__testmultiplegenomes.RAST.CDS.4417 or Paraburkholderia_fungorum_MAG_05__testmultiplegenomes.RAST.CDS.4163 or Paraburkholderia_fungorum_MAG_05__testmultiplegenomes.RAST.CDS.4152

2. 3-oxo-glutaryl-[acp] methyl ester reductase (rxn21857_c0), EC 1.1.1.100
   NADPH + H+ + 3-Ketoglutaryl-ACP-methyl-ester ⇌ NADP + 3-Hydroxyglutaryl-ACP-methyl-ester  (cytosol_0)
   Genes: Paraburkholderia_fungorum_MAG_05__testmultiplegenomes.RAST.CDS.4165 or Paraburkholderia_fungorum_MAG_05__testmultiplegenomes.RAST.CDS.4414

3. RXN-11477 (rxn21858_c0), EC 4.2.1.59
   3-Hydroxyglutaryl-ACP-methyl-ester → H2O + Enoylglutaryl-ACP-methyl-esters  (cytosol_0)
   Genes: Paraburkholderia_fungorum_MAG_05__testmultiplegenomes.RAST.CDS.716

4. RXN-11478 (rxn21859_c0), EC 1.3.1.10
   NADPH + H+ + Enoylglutaryl-ACP-methyl-esters ⇌ NADP + Glutaryl-ACP-methyl-esters  (cytosol_0)
   Genes: Paraburkholderia_fungorum_MAG_05__testmultiplegenomes.RAST.CDS.8856

5. RXN-11479 (rxn21860_c0), EC 2.3.1.41
   Malonyl-acyl-carrierprotein- + Glutaryl-ACP-methyl-esters → CO2 + ACP + 3-Ketopimeloyl-ACP-methyl-esters  (cytosol_0)
   Genes: Paraburkholderia_fungorum_MAG_05__testmultiplegenomes.RAST.CDS.4167 or Paraburkholderia_fungorum_MAG_05__testmultiplegenomes.RAST.CDS.4163 or Paraburkholderia_fungorum_MAG_05__testmultiplegenomes.RAST.CDS.4152 or Paraburkholderia_fungorum_MAG_05__testmultiplegenomes.RAST.CDS.4166

6. 3-oxo-pimeloyl-[acp] methyl ester reductase (rxn21861_c0), EC 1.1.1.100
   NADPH + H+ + 3-Ketopimeloyl-ACP-methyl-esters ⇌ NADP + 3-hydroxypimeloyl-ACP-methyl-esters  (cytosol_0)
   Genes: (Paraburkholderia_fungorum_MAG_05__testmultiplegenomes.RAST.CDS.1699 or Paraburkholderia_fungorum_MAG_05__testmultiplegenomes.RAST.CDS.6432) or Paraburkholderia_fungorum_MAG_05__testmultiplegenomes.RAST.CDS.4165 or Paraburkholderia_fungorum_MAG_05__testmultiplegenomes.RAST.CDS.4414

7. RXN-11481 (rxn21862_c0), EC 4.2.1.59
   3-hydroxypimeloyl-ACP-methyl-esters → H2O + Enoylpimeloyl-ACP-methyl-esters  (cytosol_0)
   Genes: Paraburkholderia_fungorum_MAG_05__testmultiplegenomes.RAST.CDS.716

8. biotin synthase (rxn17731_c0), EC 2.8.1.6
   2 S-Adenosyl-L-methionine + L-Cysteine + Dethiobiotin → L-Alanine + 2 L-Methionine + BIOT + 2 5'-Deoxyadenosine  (cytosol_0)
   Genes: Paraburkholderia_fungorum_MAG_05__testmultiplegenomes.RAST.CDS.4521

Genes: Paraburkholderia_fungorum_MAG_05__testmultiplegenomes.RAST.CDS.4165, Paraburkholderia_fungorum_MAG_05__testmultiplegenomes.RAST.CDS.4414, Paraburkholderia_fungorum_MAG_05__testmultiplegenomes.RAST.CDS.716, Paraburkholderia_fungorum_MAG_05__testmultiplegenomes.RAST.CDS.8856, Paraburkholderia_fungorum_MAG_05__testmultiplegenomes.RAST.CDS.4167, Paraburkholderia_fungorum_MAG_05__testmultiplegenomes.RAST.CDS.4166, Paraburkholderia_fungorum_MAG_05__testmultiplegenomes.RAST.CDS.4417, Paraburkholderia_fungorum_MAG_05__testmultiplegenomes.RAST.CDS.4163, Paraburkholderia_fungorum_MAG_05__testmultiplegenomes.RAST.CDS.4152, Paraburkholderia_fungorum_MAG_05__testmultiplegenomes.RAST.CDS.1699, Paraburkholderia_fungorum_MAG_05__testmultiplegenomes.RAST.CDS.6432, Paraburkholderia_fungorum_MAG_05__testmultiplegenomes.RAST.CDS.4521